nitrate reduction II (assimilatory)

Organism: Sorghum bicolor
Source: SorghumBicolorCyc table of 20230103 (computationally predicted pathway/genome database)

Identifier: PWY-381
Synonyms: nitrate assimilation
Pathway class: Nitrate Reduction
Evidence in the reference record: computational

Summary (from the reference record of this pathway):
In plants, nitrate is an important source of nitrogen. Nitrate assimilation begins with the uptake of nitrate from the soil by the root. Root epidermal and cortical cells are the first to actively transport nitrate into their cytosols. Nitrate then crosses the endodermis of the root and is released into the xylem. After long distance transport up the xylem, nitrate is again actively transported into the cells of the leaf. Once in the cell, nitrate can be stored in the vacuole (due to toxicity) or reduced to nitrite by the enzyme nitrate reductase (NR). Nitrite is transported into the chloroplast, where it is reduced to ammonia by nitrite reductase (NiR). The final step of the pathway is the incorporation of ammonia into glutamine by glutamine synthetase.

Reaction steps:
1. H+ + nitrate + NADH => nitrite + H2O + NAD+ (EC 1.7.1.1; NITRATE-REDUCTASE-NADH-RXN)
   enzyme: nitrate reductase, encoded by Sobic.004G196101, Sobic.007G153900
   enzyme: nitrate reductase (NADH), encoded by Sobic.004G312500
2. nitrite + 6 reduced ferredoxin [iron-sulfur] cluster + 8 H+ => ammonium + 2 H2O + 6 oxidized ferredoxin [iron-sulfur] cluster (EC 1.7.7.1; FERREDOXIN--NITRITE-REDUCTASE-RXN)
   enzyme: ferredoxin--nitrite reductase, encoded by Sobic.004G309300
3. ammonium + L-glutamate + ATP => H+ + L-glutamine + ADP + phosphate (EC 6.3.1.2; GLUTAMINESYN-RXN)
   enzyme: glutamine synthetase, encoded by Sobic.004G247000, Sobic.001G231000, Sobic.001G116400, Sobic.001G451500, Sobic.006G249400

Genes (9): Sobic.004G196101, Sobic.007G153900, Sobic.004G312500, Sobic.004G309300, Sobic.004G247000, Sobic.001G231000, Sobic.001G116400, Sobic.001G451500, Sobic.006G249400
